Organism: Candidatus Nitrosocosmicus franklandianus. Proteins placed by automatic annotation (unreviewed entries).

Sub-pathway: L-leucine from 3-methyl-2-oxobutanoate
Step 2 of 4: 3-isopropylmalate dehydratase (EC 4.2.1.33). Genes: leuC (NFRAN_2330, A0A484IA88), leuC (NFRAN_1816, A0A484IAJ7), leuD (NFRAN_1817, A0A484ID41)
  (2R,3S)-3-isopropylmalate = (2S)-2-isopropylmalate [RHEA:32287]
Step 4 of 4: branched-chain-amino-acid transaminase (EC 2.6.1.42). Genes: ilvE (NFRAN_1912, A0A484IBS4)
  L-leucine + 2-oxoglutarate = 4-methyl-2-oxopentanoate + L-glutamate [RHEA:18321]
  L-valine + 2-oxoglutarate = 3-methyl-2-oxobutanoate + L-glutamate [RHEA:24813]
  L-isoleucine + 2-oxoglutarate = (S)-3-methyl-2-oxopentanoate + L-glutamate [RHEA:24801]
Step 4 of 4: branched-chain-amino-acid transaminase (EC 2.6.1.42). Genes: ilvE (NFRAN_0772, A0A484IDP2)
  L-isoleucine + 2-oxoglutarate = (S)-3-methyl-2-oxopentanoate + L-glutamate [RHEA:24801]
  L-valine + 2-oxoglutarate = 3-methyl-2-oxobutanoate + L-glutamate [RHEA:24813]
  L-leucine + 2-oxoglutarate = 4-methyl-2-oxopentanoate + L-glutamate [RHEA:18321]

Pathway: L-leucine biosynthesis (amino-acid biosynthesis) in Candidatus Nitrosocosmicus franklandianus.
